XMP biosynthesis via salvage pathway in Ditibartonella apis

Class: Purine metabolism. Proteins placed by automatic annotation (unreviewed entries).

Sub-pathway: XMP from xanthine
Step 1 of 1: xanthine phosphoribosyltransferase (EC 2.4.2.22); hypoxanthine phosphoribosyltransferase (EC 2.4.2.8). Genes: gpt (PEB0149_002570, A0A1R0F7A2)
  XMP + diphosphate = xanthine + 5-phospho-alpha-D-ribose 1-diphosphate [RHEA:10800]
  GMP + diphosphate = guanine + 5-phospho-alpha-D-ribose 1-diphosphate [RHEA:25424]
  IMP + diphosphate = hypoxanthine + 5-phospho-alpha-D-ribose 1-diphosphate [RHEA:17973]
